Amino acid metabolism > biosynthesis > serine family > cysteine > serine O-acetyltransferase (SAT)
Magnolia biondii, MapMan bin assignment (PLAZA 5.0)

Identifier: 4.1.4.2.1
Parent bin: Amino acid metabolism > biosynthesis > serine family > cysteine

Genes assigned to this bin (5):
- MBI08_g24262_MAGBIO
- MBI08_g24263_MAGBIO
- MBI19_g42006_MAGBIO
- MBI19_g44081_MAGBIO
- MBI19_g45745_MAGBIO
